# Schistosoma rodhaini

Carbohydrate-active enzymes of this genome, by CAZy family (locus or protein name [GenBank protein]).
Taxonomy ID: 6188
Lineage: cellular organisms; Eukaryota; Opisthokonta; Metazoa; Eumetazoa; Bilateria; Protostomia; Spiralia; Lophotrochozoa; Platyhelminthes; Rhabditophora; Neodermata; Trematoda; Digenea; Strigeidida; Schistosomatoidea; Schistosomatidae; Schistosoma
Glycoside Hydrolases (GH) in 104 proteins; GlycosylTransferases (GT) in 223 proteins; Carbohydrate Esterases (CE) in 3 proteins; Auxiliary Activitys (AA) in 2 proteins; Carbohydrate-Binding Modules (CBM) in 19 proteins

GH2
  SRDH1_LOCUS5511 [CAH8602286.1]
  SRDH2_LOCUS5180 [CAH8585629.1]
GH3
  SRDH2_LOCUS8477 [CAH8665803.1]
  SRDH1_LOCUS8399 [CAH8674139.1]
GH5
  SRDH2_LOCUS7216 (fragment) [CAH8634050.1]
  SRDH2_LOCUS4840 (fragment) [CAH8576774.1]
  SRDH1_LOCUS3546 (fragment) [CAH8542729.1]
  SRDH2_LOCUS7204 [CAH8633864.1]
  SRDH2_LOCUS7201 [CAH8633829.1]
  SRDH1_LOCUS5924 (fragment) [CAH8614189.1]
  SRDH1_LOCUS6462 (fragment) [CAH8628065.1]
  SRDH1_LOCUS7188 [CAH8645756.1]
  SRDH2_LOCUS4851 (fragment) [CAH8576952.1]
  SRDH1_LOCUS6465 (fragment) [CAH8628109.1]
  SRDH1_LOCUS6463 [CAH8628079.1]
  SRDH1_LOCUS7184 [CAH8645681.1]
  SRDH1_LOCUS7183 [CAH8645665.1]
  SRDH2_LOCUS6514 [CAH8619344.1]
  SRDH1_LOCUS7600 [CAH8656478.1]
  SRDH1_LOCUS6461 [CAH8628051.1]
  SRDH2_LOCUS4843 [CAH8576829.1]
  SRDH1_LOCUS6459 (fragment) [CAH8628034.1]
  SRDH2_LOCUS4778 (fragment) [CAH8574852.1]
  SRDH1_LOCUS5923 [CAH8614157.1]
  SRDH2_LOCUS7203 [CAH8633862.1]
  SRDH2_LOCUS3357 [CAH8530660.1]
  SRDH2_LOCUS7630 (fragment) [CAH8643614.1]
GH13
  SRDH2_LOCUS5844 (fragment) [CAH8603666.1]
  SRDH2_LOCUS5857 [CAH8603870.1]
  SRDH1_LOCUS4820 [CAH8582610.1]
  SRDH2_LOCUS5855 [CAH8603840.1]
  SRDH1_LOCUS4822 (fragment) [CAH8582642.1]
  SRDH1_LOCUS4834 (fragment) [CAH8582870.1]
  SRDH2_LOCUS2896 (fragment) [CAH8516686.1]
  SRDH1_LOCUS2323 (fragment) [CAH8503388.1]
  SRDH2_LOCUS3311 (fragment) [CAH8529577.1]
  SRDH2_LOCUS3458 (fragment) [CAH8532987.1]
  SRDH1_LOCUS2453 (fragment) [CAH8506536.1]
  SRDH1_LOCUS2861 (fragment) [CAH8520364.1]
GH13+GH133
  SRDH2_LOCUS8082 [CAH8656208.1]
  SRDH1_LOCUS8049 [CAH8666563.1]
GH20
  SRDH1_LOCUS4762 [CAH8581336.1]
  SRDH2_LOCUS8112 [CAH8657027.1]
  SRDH2_LOCUS5913 [CAH8605054.1]
  SRDH1_LOCUS8076 [CAH8667188.1]
GH27
  SRDH2_LOCUS6601 [CAH8620962.1]
  SRDH1_LOCUS7098 [CAH8643898.1]
  SRDH1_LOCUS7093 [CAH8643812.1]
  SRDH1_LOCUS7095 (fragment) [CAH8643840.1]
  SRDH1_LOCUS7103 [CAH8643971.1]
  SRDH1_LOCUS7101 [CAH8643943.1]
  SRDH1_LOCUS7094 (fragment) [CAH8643826.1]
  SRDH2_LOCUS6598 (fragment) [CAH8620916.1]
  SRDH1_LOCUS7096 (fragment) [CAH8643854.1]
  SRDH2_LOCUS6600 [CAH8620944.1]
  SRDH1_LOCUS7104 [CAH8643985.1]
  SRDH1_LOCUS7097 [CAH8643869.1]
  SRDH2_LOCUS6602 [CAH8620977.1]
  SRDH1_LOCUS7102 [CAH8643957.1]
  SRDH1_LOCUS7100 [CAH8643928.1]
  SRDH2_LOCUS6597 [CAH8620887.1]
  SRDH2_LOCUS6599 (fragment) [CAH8620932.1]
GH29
  SRDH2_LOCUS9725 [CAH8680514.1]
  SRDH1_LOCUS9624 [CAH8682428.1]
GH31
  SRDH1_LOCUS1661 [CAH8488614.1]
  SRDH1_LOCUS4323 [CAH8567325.1]
  SRDH2_LOCUS3920 [CAH8548636.1]
  SRDH1_LOCUS1662 [CAH8488625.1]
  SRDH2_LOCUS596 [CAH8445275.1]
  SRDH2_LOCUS595 [CAH8445243.1]
GH35
  SRDH2_LOCUS8501 (fragment) [CAH8666250.1]
  SRDH2_LOCUS8500 (fragment) [CAH8666242.1]
  SRDH1_LOCUS8420 [CAH8674375.1]
GH38
  SRDH2_LOCUS9915 [CAH8681299.1]
  SRDH1_LOCUS6281 (fragment) [CAH8623484.1]
  SRDH2_LOCUS9909 [CAH8681274.1]
  SRDH2_LOCUS6300 [CAH8614162.1]
  SRDH1_LOCUS9716 [CAH8682568.1]
  SRDH1_LOCUS9723 [CAH8682579.1]
GH47
  SRDH2_LOCUS8978 [CAH8674295.1]
  SRDH2_LOCUS4986 [CAH8580315.1]
  SRDH1_LOCUS5704 [CAH8608333.1]
  SRDH2_LOCUS4666 [CAH8570633.1]
  SRDH1_LOCUS3596 [CAH8544054.1]
  SRDH1_LOCUS2363 [CAH8504166.1]
  SRDH2_LOCUS3421 [CAH8532052.1]
  SRDH1_LOCUS8884 [CAH8679004.1]
GH63
  SRDH1_LOCUS5390 [CAH8599249.1]
  SRDH2_LOCUS5282 [CAH8588909.1]
GH84
  SRDH1_LOCUS1179 [CAH8472151.1]
  SRDH2_LOCUS1054 [CAH8460833.1]
GH84+GH84
  SRDH2_LOCUS4094 (fragment) [CAH8555359.1]
GH85
  SRDH2_LOCUS9523 (fragment) [CAH8679082.1]
  SRDH1_LOCUS9417 (fragment) [CAH8682046.1]
GH99
  SRDH1_LOCUS6565 [CAH8631075.1]
  SRDH2_LOCUS7097 [CAH8631905.1]
GH116
  SRDH1_LOCUS5136 [CAH8591162.1]
  SRDH2_LOCUS5543 [CAH8596573.1]
GHnc
  SRDH2_LOCUS2974 [CAH8519632.1]
  SRDH1_LOCUS2780 [CAH8517469.1]
GT1
  SRDH2_LOCUS3051 (fragment) [CAH8522644.1]
  SRDH1_LOCUS2705 (fragment) [CAH8514174.1]
  SRDH2_LOCUS2913 (fragment) [CAH8517208.1]
  SRDH1_LOCUS2845 (fragment) [CAH8519828.1]
GT2
  SRDH1_LOCUS5330 [CAH8597428.1]
  SRDH2_LOCUS5344 [CAH8590583.1]
  SRDH2_LOCUS3466 [CAH8533253.1]
  SRDH1_LOCUS2316 [CAH8503186.1]
GT3
  SRDH1_LOCUS4361 [CAH8568661.1]
  SRDH2_LOCUS3884 [CAH8547457.1]
GT4
  SRDH1_LOCUS3598 [CAH8544083.1]
  SRDH2_LOCUS4167 [CAH8557289.1]
  SRDH1_LOCUS4068 [CAH8558604.1]
  SRDH2_LOCUS4664 [CAH8570574.1]
  SRDH1_LOCUS1485 [CAH8483238.1]
  SRDH2_LOCUS762 [CAH8450773.1]
  SRDH1_LOCUS3046 [CAH8527326.1]
  SRDH2_LOCUS2690 [CAH8511288.1]
GT7
  SRDH2_LOCUS8819 [CAH8672652.1]
  SRDH2_LOCUS5452 [CAH8593450.1]
  SRDH2_LOCUS5450 [CAH8593418.1]
  SRDH2_LOCUS8569 [CAH8668076.1]
  SRDH1_LOCUS5010 [CAH8587567.1]
  SRDH1_LOCUS2119 [CAH8496073.1]
  SRDH2_LOCUS8817 [CAH8672638.1]
  SRDH2_LOCUS5673 [CAH8599453.1]
  SRDH2_LOCUS5449 [CAH8593404.1]
  SRDH2_LOCUS9447 [CAH8678374.1]
  SRDH1_LOCUS5012 [CAH8587593.1]
  SRDH1_LOCUS5124 [CAH8590909.1]
  SRDH2_LOCUS5451 [CAH8593434.1]
  SRDH2_LOCUS5554 [CAH8596819.1]
  SRDH2_LOCUS5918 [CAH8605180.1]
  SRDH1_LOCUS5222 (fragment) [CAH8593830.1]
  SRDH1_LOCUS5384 [CAH8599168.1]
  SRDH2_LOCUS7858 [CAH8649819.1]
  SRDH2_LOCUS5288 [CAH8589028.1]
  SRDH2_LOCUS5671 [CAH8599428.1]
  SRDH2_LOCUS142 [CAH8431278.1]
  SRDH1_LOCUS7827 [CAH8661365.1]
  SRDH1_LOCUS9342 [CAH8681766.1]
  SRDH1_LOCUS8493 [CAH8675223.1]
  SRDH1_LOCUS8726 [CAH8677819.1]
GT8
  SRDH1_LOCUS7179 [CAH8645586.1]
  SRDH1_LOCUS1064 [CAH8468171.1]
  SRDH2_LOCUS8516 (fragment) [CAH8666534.1]
  SRDH2_LOCUS8511 [CAH8666428.1]
  SRDH1_LOCUS7177 [CAH8645554.1]
  SRDH2_LOCUS6190 [CAH8612033.1]
  SRDH2_LOCUS6511 [CAH8619272.1]
  SRDH1_LOCUS6187 [CAH8621503.1]
  SRDH2_LOCUS2330 [CAH8501248.1]
  SRDH1_LOCUS8435 [CAH8674520.1]
  SRDH1_LOCUS3419 [CAH8537612.1]
  SRDH1_LOCUS8431 [CAH8674476.1]
GT8+GT49
  SRDH2_LOCUS3050 [CAH8522609.1]
  SRDH1_LOCUS2706 [CAH8514291.1]
GT10
  SRDH2_LOCUS9346 [CAH8677596.1]
  SRDH1_LOCUS1432 [CAH8481063.1]
  SRDH2_LOCUS9251 [CAH8676947.1]
  SRDH2_LOCUS5084 [CAH8583364.1]
  SRDH2_LOCUS9345 [CAH8677592.1]
  SRDH2_LOCUS7813 (fragment) [CAH8648412.1]
  SRDH2_LOCUS9349 [CAH8677608.1]
  SRDH2_LOCUS7812 (fragment) [CAH8648409.1]
  SRDH1_LOCUS5608 [CAH8605427.1]
  SRDH1_LOCUS9241 [CAH8681371.1]
  SRDH1_LOCUS7779 [CAH8660472.1]
  SRDH1_LOCUS7777 [CAH8660449.1]
  SRDH1_LOCUS9242 [CAH8681374.1]
  SRDH1_LOCUS9150 (fragment) [CAH8680778.1]
  SRDH1_LOCUS9247 [CAH8681388.1]
  SRDH2_LOCUS815 [CAH8452721.1]
  SRDH1_LOCUS7780 (fragment) [CAH8660483.1]
  SRDH1_LOCUS9245 [CAH8681383.1]
GT13
  SRDH1_LOCUS3871 [CAH8552028.1]
  SRDH2_LOCUS4377 [CAH8563359.1]
GT14
  SRDH1_LOCUS1150 [CAH8471144.1]
  SRDH2_LOCUS8525 [CAH8666823.1]
  SRDH1_LOCUS1389 [CAH8479776.1]
  SRDH1_LOCUS1383 [CAH8479629.1]
  SRDH1_LOCUS1151 [CAH8471159.1]
  SRDH1_LOCUS1390 [CAH8479792.1]
  SRDH2_LOCUS1081 [CAH8461826.1]
  SRDH1_LOCUS8445 [CAH8674653.1]
  SRDH2_LOCUS853 [CAH8454156.1]
  SRDH2_LOCUS859 [CAH8454310.1]
  SRDH2_LOCUS1080 [CAH8461809.1]
  SRDH2_LOCUS852 [CAH8454137.1]
GT16
  SRDH1_LOCUS5697 [CAH8607901.1]
  SRDH2_LOCUS4993 [CAH8580704.1]
GT18
  SRDH1_LOCUS288 [CAH8437797.1]
  SRDH1_LOCUS285 [CAH8437744.1]
  SRDH2_LOCUS1966 [CAH8489246.1]
  SRDH2_LOCUS1969 [CAH8489272.1]
GT21
  SRDH2_LOCUS5528 [CAH8596210.1]
  SRDH2_LOCUS9124 [CAH8675519.1]
  SRDH1_LOCUS5149 [CAH8591777.1]
  SRDH1_LOCUS9020 [CAH8679965.1]
GT22
  SRDH2_LOCUS8371 (fragment) [CAH8663717.1]
  SRDH1_LOCUS4701 [CAH8578002.1]
  SRDH2_LOCUS3556 [CAH8536436.1]
  SRDH1_LOCUS8310 [CAH8672857.1]
  SRDH1_LOCUS2923 [CAH8522559.1]
  SRDH1_LOCUS8516 [CAH8675570.1]
  SRDH2_LOCUS2834 [CAH8515035.1]
GT23
  SRDH2_LOCUS3538 [CAH8536089.1]
  SRDH2_LOCUS3535 (fragment) [CAH8536060.1]
  SRDH1_LOCUS4726 (fragment) [CAH8578724.1]
  SRDH1_LOCUS4724 [CAH8578700.1]
  SRDH1_LOCUS4722 [CAH8578660.1]
  SRDH2_LOCUS3536 [CAH8536075.1]
  SRDH1_LOCUS4725 (fragment) [CAH8578716.1]
  SRDH2_LOCUS3537 [CAH8536087.1]
  SRDH1_LOCUS4723 [CAH8578684.1]
  SRDH1_LOCUS2437 [CAH8506177.1]
  SRDH2_LOCUS3296 [CAH8529285.1]
  SRDH1_LOCUS2436 [CAH8506161.1]
  SRDH2_LOCUS3297 [CAH8529299.1]
GT24
  SRDH1_LOCUS3325 [CAH8535409.1]
  SRDH2_LOCUS2416 [CAH8503448.1]
GT25
  SRDH2_LOCUS8869 [CAH8673241.1]
  SRDH1_LOCUS8826 [CAH8678591.1]
  SRDH1_LOCUS8839 [CAH8678595.1]
GT27
  SRDH2_LOCUS5748 [CAH8600966.1]
  SRDH1_LOCUS4936 [CAH8585372.1]
  SRDH2_LOCUS8174 (fragment) [CAH8658967.1]
  SRDH2_LOCUS7890 (fragment) [CAH8650589.1]
  SRDH2_LOCUS7881 (fragment) [CAH8650469.1]
  SRDH1_LOCUS7853 (fragment) [CAH8661762.1]
  SRDH1_LOCUS7861 (fragment) [CAH8661835.1]
GT27+CBM13
  SRDH1_LOCUS198 [CAH8435109.1]
  SRDH1_LOCUS23 [CAH8429666.1]
  SRDH2_LOCUS2055 [CAH8490750.1]
  SRDH2_LOCUS2236 [CAH8493387.1]
  SRDH1_LOCUS8134 [CAH8668539.1]
GT31
  SRDH1_LOCUS1552 [CAH8485716.1]
  SRDH1_LOCUS329 (fragment) [CAH8439198.1]
  SRDH2_LOCUS1926 (fragment) [CAH8488640.1]
  SRDH2_LOCUS9246 (fragment) [CAH8676927.1]
  SRDH2_LOCUS9248 (fragment) [CAH8676935.1]
  SRDH2_LOCUS9249 (fragment) [CAH8676939.1]
  SRDH2_LOCUS7898 [CAH8650719.1]
  SRDH1_LOCUS5811 (fragment) [CAH8611691.1]
  SRDH2_LOCUS4951 (fragment) [CAH8579484.1]
  SRDH1_LOCUS1549 (fragment) [CAH8485680.1]
  SRDH1_LOCUS1558 [CAH8485870.1]
  SRDH1_LOCUS5810 (fragment) [CAH8611675.1]
  SRDH2_LOCUS9247 [CAH8676931.1]
  SRDH1_LOCUS1551 [CAH8485711.1]
  SRDH2_LOCUS4830 (fragment) [CAH8576039.1]
  SRDH1_LOCUS5755 (fragment) [CAH8609294.1]
  SRDH2_LOCUS4936 (fragment) [CAH8579236.1]
  SRDH1_LOCUS1550 [CAH8485696.1]
  SRDH1_LOCUS5743 (fragment) [CAH8609119.1]
  SRDH1_LOCUS1548 [CAH8485666.1]
  SRDH2_LOCUS698 [CAH8448753.1]
  SRDH2_LOCUS705 [CAH8448961.1]
  SRDH1_LOCUS9147 [CAH8680769.1]
  SRDH2_LOCUS706 [CAH8448911.1]
  SRDH1_LOCUS9145 [CAH8680763.1]
  SRDH1_LOCUS9148 (fragment) [CAH8680772.1]
  SRDH2_LOCUS708 [CAH8448943.1]
  SRDH1_LOCUS7870 [CAH8661944.1]
  SRDH2_LOCUS704 [CAH8448895.1]
  SRDH1_LOCUS9146 [CAH8680766.1]
  SRDH1_LOCUS2559 [CAH8509300.1]
  SRDH2_LOCUS3200 [CAH8527007.1]
  SRDH2_LOCUS707 [CAH8448927.1]
GT31+GT31
  SRDH2_LOCUS9250 (fragment) [CAH8676943.1]
  SRDH1_LOCUS9149 (fragment) [CAH8680775.1]
GT33
  SRDH2_LOCUS9302 [CAH8677298.1]
  SRDH1_LOCUS9201 [CAH8681105.1]
GT35
  SRDH2_LOCUS9655 [CAH8680199.1]
  SRDH2_LOCUS9654 [CAH8680196.1]
  SRDH1_LOCUS9550 [CAH8682301.1]
  SRDH1_LOCUS9549 [CAH8682300.1]
GT41
  SRDH1_LOCUS3052 [CAH8527515.1]
  SRDH2_LOCUS2685 [CAH8511199.1]
GT43
  SRDH1_LOCUS730 [CAH8455519.1]
  SRDH2_LOCUS1498 [CAH8475486.1]
GT47+GT64
  SRDH2_LOCUS1789 [CAH8485679.1]
  SRDH1_LOCUS842 [CAH8459488.1]
  SRDH1_LOCUS456 [CAH8443821.1]
  SRDH2_LOCUS1385 [CAH8472085.1]
  SRDH1_LOCUS2611 [CAH8511090.1]
  SRDH2_LOCUS3145 [CAH8525655.1]
GT50
  SRDH1_LOCUS2812 [CAH8518662.1]
  SRDH2_LOCUS2942 [CAH8518382.1]
GT57
  SRDH2_LOCUS5705 [CAH8599938.1]
  SRDH1_LOCUS4977 [CAH8586553.1]
  SRDH2_LOCUS3117 [CAH8524814.1]
  SRDH1_LOCUS2641 [CAH8511844.1]
GT58
  SRDH2_LOCUS4165 [CAH8557182.1]
  SRDH1_LOCUS4070 [CAH8558678.1]
GT59
  SRDH1_LOCUS6658 (fragment) [CAH8633150.1]
GT61
  SRDH1_LOCUS7278 (fragment) [CAH8648884.1]
  SRDH2_LOCUS7530 (fragment) [CAH8641229.1]
GT65
  SRDH1_LOCUS3114 [CAH8529926.1]
  SRDH2_LOCUS2626 [CAH8509396.1]
GT66
  SRDH1_LOCUS44 [CAH8430114.1]
  SRDH1_LOCUS6974 [CAH8640776.1]
  SRDH2_LOCUS2212 (fragment) [CAH8493191.1]
  SRDH2_LOCUS6623 [CAH8621376.1]
GT68
  SRDH2_LOCUS2193 (fragment) [CAH8493027.1]
  SRDH1_LOCUS62 [CAH8430757.1]
GT76
  SRDH1_LOCUS3607 [CAH8544314.1]
  SRDH2_LOCUS4656 [CAH8570382.1]
GT98
  SRDH1_LOCUS2012 [CAH8494774.1]
  SRDH2_LOCUS251 [CAH8434151.1]
GT105
  SRDH2_LOCUS8486 [CAH8665983.1]
  SRDH1_LOCUS8409 (fragment) [CAH8674234.1]
  SRDH1_LOCUS8407 [CAH8674222.1]
GTnc
  SRDH2_LOCUS9163 [CAH8675920.1]
  SRDH1_LOCUS9063 [CAH8680206.1]
CE9
  SRDH1_LOCUS942 [CAH8464273.1]
  SRDH2_LOCUS1288 [CAH8468113.1]
CEnc
  SRDH2_LOCUS7713 [CAH8646277.1]
AA3
  SRDH1_LOCUS8651 [CAH8677064.1]
AAnc
  SRDH1_LOCUS7985 [CAH8664440.1]
CBM21
  SRDH1_LOCUS3783 [CAH8549133.1]
  SRDH2_LOCUS8861 [CAH8673176.1]
  SRDH2_LOCUS4484 [CAH8565761.1]
  SRDH1_LOCUS8830 [CAH8678555.1]
CBM48
  SRDH2_LOCUS5436 (fragment) [CAH8593080.1]
  SRDH1_LOCUS2066 [CAH8495339.1]
  SRDH1_LOCUS5235 (fragment) [CAH8594635.1]
  SRDH2_LOCUS9564 [CAH8679553.1]
  SRDH1_LOCUS9460 [CAH8682134.1]
  SRDH2_LOCUS196 [CAH8432818.1]
CBM48+GH13
  SRDH1_LOCUS1603 [CAH8487337.1]
  SRDH2_LOCUS650 [CAH8447051.1]
CBM57
  SRDH1_LOCUS1284 [CAH8475999.1]
  SRDH2_LOCUS950 [CAH8457943.1]